Menaquinone biosynthesis in Roseobacter litoralis Och 149

Class: Quinol/quinone metabolism. Proteins placed by automatic annotation (unreviewed entries).

Sub-pathway: menaquinol from 1,4-dihydroxy-2-naphthoate
Step 2 of 2: demethylmenaquinone methyltransferase (EC 2.1.1.163); 2-methoxy-6-polyprenyl-1,4-benzoquinol methylase (EC 2.1.1.201). Genes: ubiE (RLO149_c044550, F7ZJ95)
  a 2-demethylmenaquinol + S-adenosyl-L-methionine = a menaquinol + S-adenosyl-L-homocysteine + H(+) [RHEA:42640]
  a 2-methoxy-6-(all-trans-polyprenyl)benzene-1,4-diol + S-adenosyl-L-methionine = a 5-methoxy-2-methyl-3-(all-trans-polyprenyl)benzene-1,4-diol + S-adenosyl-L-homocysteine + H(+) [RHEA:28286]
